Organism: Brassica rapa
Source: MapMan bin assignment (PLAZA 5.0)

Subgroup 1 (3):
BraA01t04029Z, BraA03t12818Z, BraA09t37229Z

Subgroup 2 (1):
BraA08t33230Z

MapMan bin: Chromatin organisation > post-translational histone modification > histone lysine methylation > AOD group histone demethylase activities
Identifier: 12.3.3.7
Parent bin: Chromatin organisation > post-translational histone modification > histone lysine methylation
Child terms with annotated genes: Chromatin organisation > post-translational histone modification > histone lysine methylation > AOD group histone demethylase activities > lysine-specific demethylase (LDL/KDM1) (3); Chromatin organisation > post-translational histone modification > histone lysine methylation > AOD group histone demethylase activities > lysine-specific demethylase (LDL3) (1)
